Pathway: Gap junction - Zonotrichia leucophrys gambelii (white-crowned sparrow)
KEGG pathway zle04540
Organism: Zonotrichia leucophrys gambelii (white-crowned sparrow) (Eukaryotes > Animals > Birds > Passeriformes)
Derived from the reference map by orthology, which does not show that the pathway is active here.
Only part of this genome's gene assignments is listed here.
Class: Cellular Processes > Cellular community - eukaryotes

Gap junctions contain intercellular channels that allow direct communication between the cytosolic compartments of adjacent cells. Each gap junction channel is formed by docking of two 'hemichannels', each containing six connexins, contributed by each neighboring cell. These channels permit the direct transfer of small molecules including ions, amino acids, nucleotides, second messengers and other metabolites between adjacent cells. Gap junctional communication is essential for many physiological events, including embryonic development, electrical coupling, metabolic transport, apoptosis, and tissue homeostasis. Communication through Gap Junction is sensitive to a variety of stimuli, including changes in the level of intracellular Ca2+, pH, transjunctional applied voltage and phosphorylation/dephosphorylation processes. This figure represents the possible activation routes of different protein kinases involved in Cx43 and Cx36 phosphorylation.

Interactions and regulation (reference wiring, genes placed by orthology)
* Key: -> activation, -| inhibition, => induced expression, =| repressed expression, --- binding, -+- dissociation, ..> indirect effect, -/- lost interaction, ... state change.
* LPAR1/135455882 [LPAR1] is linked to 1-Acyl-sn-glycerol 3-phosphate (relation type not given)
* LPAR1/135455882 [LPAR1] -> GNAI1/GNAI2/GNAI3
* GNAI1/GNAI2/GNAI3 -> HRAS/KRAS/NRAS
* HRAS/KRAS/NRAS -> RAF1
* RAF1 -> MAP2K1/MAP2K2
* MAP2K1/MAP2K2 -> MAPK1
* MAPK1 -| GJA1/GJD2 (phosphorylation)
* GJA1/GJD2 --- GJA1/GJD2
* GJA1 --- GJA1
* EGF group (EGF, PDGFA, PDGFB, PDGFC, PDGFD) -> EGFR/PDGFRA/PDGFRB
* EGFR/PDGFRA/PDGFRB -> GRB2; SRC
* GRB2 -> SOS1/SOS2
* SOS1/SOS2 -> HRAS/KRAS/NRAS
* SRC -> MAP3K2
* SRC ..> GJA1/GJD2
* MAP3K2 -> MAP2K5
* MAP2K5 -> MAPK7
* MAPK7 -| GJA1/GJD2 (phosphorylation)
* CSNK1D -> GJA1 (phosphorylation)
* GJA1 --- TUBAL3 group (TUBAL3, TUBA8, 135450015 [TUBA], 135450016 [TUBA], 135451972 [TUBA], 135458018 [TUBA], 135459184 [TUBA], 135459199 [TUBA], 135459256 [TUBA]); TUBB6 group (TUBB6, TUBB3, TUBB4B, TUBB1, 135444139 [TUBB], 135444140 [TUBB], 135460957 [TUBB])
* ADRB1 is linked to L-Noradrenaline (relation type not given)
* ADRB1 -> GNAS
* GNAS -> ADCY1 group (ADCY1, ADCY2, ADCY3, ADCY5, ADCY6, ADCY7, ADCY8, ADCY9)
* ADCY1 group is linked to PRKACB via 3',5'-Cyclic AMP
* PRKACB ..> GJA1/GJD2
* CDK1 -| GJA1/GJD2 (phosphorylation)
* DRD1 is linked to Dopamine (relation type not given)
* DRD1 -> GNAS
* DRD2 is linked to Dopamine (relation type not given)
* DRD2 -> GNAI1/GNAI2/GNAI3
* GNAI1/GNAI2/GNAI3 -| ADCY1 group
* HTR2C/HTR2A/HTR2B is linked to Serotonin (relation type not given)
* HTR2C/HTR2A/HTR2B -> GNA11/135459296 [GNAQ]/135460668 [GNAQ]
* GNA11/135459296 [GNAQ]/135460668 [GNAQ] -> PLCB1/PLCB4/PLCB2
* PLCB1/PLCB4/PLCB2 is linked to PRKCA/PRKCB via Diacylglycerol
* PLCB1/PLCB4/PLCB2 is linked to ITPR1/ITPR2/ITPR3 via D-myo-Inositol 1,4,5-trisphosphate
* PRKCA/PRKCB ..> GJA1/GJD2
* ITPR1/ITPR2/ITPR3 is linked to PRKCA/PRKCB via Calcium cation
* GRM1/GRM5 is linked to L-Glutamate (relation type not given)
* GRM1/GRM5 -> GNA11/135459296 [GNAQ]/135460668 [GNAQ]
* GUCY1A1 group (GUCY1A1, GUCY1A2, GUCY1B1, 135451405 [GUCY1B]) is linked to PRKG1/PRKG2 via 3',5'-Cyclic GMP
* GUCY1A1 group is linked to Nitric oxide (relation type not given)
* PRKG1/PRKG2 ..> GJA1/GJD2

Genes
* CDK1 (135449431): cyclin-dependent kinase 1 [K02087; EC 2.7.11.22, 2.7.11.23]
* PRKCA (135455217): classical protein kinase C alpha type [K02677; EC 2.7.11.13]
* HRAS (135448519): GTPase HRas [K02833]
* SOS1 (135445994): son of sevenless [K03099]
* SOS2 (135449196): son of sevenless [K03099]
* ADRB1 (135449484): adrenergic receptor beta-1 [K04141]
* DRD1 (135453761): dopamine receptor D1 [K04144]
* DRD2 (135457417): dopamine receptor D2 [K04145]
* HTR2C (135447950): 5-hydroxytryptamine receptor 2 [K04157]
* HTR2A (135448581): 5-hydroxytryptamine receptor 2 [K04157]
* HTR2B (135451661): 5-hydroxytryptamine receptor 2 [K04157]
* 135455882: lysophosphatidic acid receptor 1 [K04289]
* LPAR1 (135459395): lysophosphatidic acid receptor 1 [K04289]
* PRKACB (135451179): cAMP-dependent protein kinase catalytic subunit beta isoform X1 [K04345; EC 2.7.11.11]
* EGF (135446736): epidermal growth factor [K04357]
* PDGFA (135454389): platelet-derived growth factor subunit A [K04359]
* EGFR (135443993): epidermal growth factor receptor [K04361; EC 2.7.10.1]
* PDGFRA (135446528): platelet-derived growth factor receptor alpha [K04363; EC 2.7.10.1]
* GRB2 (135455308): growth factor receptor-bound protein 2 [K04364]
* RAF1 (135453339): RAF proto-oncogene serine/threonine-protein kinase [K04366; EC 2.7.11.1]
* MAP2K1 (135452097): mitogen-activated protein kinase kinase 1 [K04368; EC 2.7.12.2]
* MAP2K2 (135458804): mitogen-activated protein kinase kinase 2 [K04369; EC 2.7.12.2]
* MAPK1 (135454736): mitogen-activated protein kinase 1 [K04371; EC 2.7.11.24]
* MAP3K2 (135450129): mitogen-activated protein kinase kinase kinase 2 [K04420; EC 2.7.11.25]
* MAP2K5 (135452229): mitogen-activated protein kinase kinase 5 [K04463; EC 2.7.12.2]
* MAPK7 (135460566): mitogen-activated protein kinase 7 [K04464; EC 2.7.11.24]
* GRM1 (135445626): metabotropic glutamate receptor 1 [K04603]
* GRM5 (135450765): metabotropic glutamate receptor 5 [K04604]
* GNAI1 (135442766): guanine nucleotide-binding protein G(i) subunit alpha [K04630]
* GNAI2 (135453361): guanine nucleotide-binding protein G(i) subunit alpha [K04630]
* GNAI3 (135457999): guanine nucleotide-binding protein G(i) subunit alpha [K04630]
* GNAS (135456032): guanine nucleotide-binding protein G(s) subunit alpha [K04632]
* 135459296: guanine nucleotide-binding protein G(q) subunit alpha [K04634]
* 135460668: guanine nucleotide-binding protein G(q) subunit alpha-like [K04634]
* GNA11 (135458744): guanine nucleotide-binding protein subunit alpha-11 [K04635]
* ITPR1 (135453181): inositol 1,4,5-triphosphate receptor type 1 [K04958]
* ITPR2 (135441611): inositol 1,4,5-triphosphate receptor type 2 [K04959]
* ITPR3 (135457947): inositol 1,4,5-triphosphate receptor type 3 [K04960]
* PDGFRB (135453548): platelet-derived growth factor receptor beta [K05089; EC 2.7.10.1]
* PDGFC (135446654): platelet derived growth factor C/D [K05450]
* PDGFD (135450358): platelet derived growth factor C/D [K05450]
* SRC (135456093): tyrosine-protein kinase Src [K05704; EC 2.7.10.2]
* PLCB1 (135446187): phosphatidylinositol phospholipase C, beta [K05858; EC 3.1.4.11]
* PLCB4 (135446188): phosphatidylinositol phospholipase C, beta [K05858; EC 3.1.4.11]
* PLCB2 (135448882): phosphatidylinositol phospholipase C, beta [K05858; EC 3.1.4.11]
* GJA1 (135445479): gap junction alpha-1 protein [K07372]
* GJD2 (135448666): gap junction delta-2 protein [K07373]
* 135450015: tubulin alpha-5 chain [K07374]
* 135450016: tubulin alpha-4A chain-like [K07374]
* 135451972: tubulin alpha-3 chain-like [K07374]
* 135458018: tubulin alpha-8 chain [K07374]
* TUBAL3 (135458228): tubulin alpha chain-like 3 [K07374]
* 135459184: tubulin alpha-1B chain [K07374]
* 135459199: tubulin alpha-1A chain [K07374]
* 135459256: tubulin alpha-1C chain [K07374]
* TUBA8 (135459472): tubulin alpha-8 chain [K07374]
* 135444139: tubulin beta-2 chain [K07375]
* 135444140: tubulin beta-1 chain [K07375]
* TUBB6 (135444333): tubulin beta-6 chain [K07375]
* TUBB3 (135452666): tubulin beta-3 chain [K07375]
* TUBB4B (135454872): tubulin beta-4B chain [K07375]
* TUBB1 (135456342): tubulin beta-1 chain [K07375]
* 135460957: tubulin beta chain [K07375]
* PRKG1 (135449317): cGMP-dependent protein kinase 1 [K07376; EC 2.7.11.12]
* KRAS (135441525): GTPase KRas [K07827]
* NRAS (135458244): GTPase NRas [K07828]
* ADCY1 (135444019): adenylate cyclase 1 [K08041; EC 4.6.1.1]
* ADCY2 (135444214): adenylate cyclase 2 [K08042; EC 4.6.1.1]
* ADCY3 (135441349): adenylate cyclase 3 [K08043; EC 4.6.1.1]
* ADCY5 (135450684): adenylate cyclase 5 [K08045; EC 4.6.1.1]
* ADCY6 (135459172): adenylate cyclase 6 [K08046; EC 4.6.1.1]
* ADCY7 (135452721): adenylate cyclase 7 [K08047; EC 4.6.1.1]
* ADCY8 (135444676): adenylate cyclase 8 [K08048; EC 4.6.1.1]
* ADCY9 (135454379): adenylate cyclase 9 [K08049; EC 4.6.1.1]
* CSNK1D (135455228): casein kinase I isoform X1 [K08959; EC 2.7.11.1]
* GUCY1A1 (135446663): guanylate cyclase soluble subunit alpha [K12318; EC 4.6.1.2]
* GUCY1A2 (135450246): guanylate cyclase soluble subunit alpha [K12318; EC 4.6.1.2]
* GUCY1B1 (135446662): guanylate cyclase soluble subunit beta [K12319; EC 4.6.1.2]
* 135451405: guanylate cyclase soluble subunit beta [K12319; EC 4.6.1.2]
* PDGFB (135442509): platelet-derived growth factor subunit B [K17386]
* PRKG2 (135446802): cGMP-dependent protein kinase 2 [K19477; EC 2.7.11.12]
* PRKCB (135454306): classical protein kinase C beta type [K19662; EC 2.7.11.13]
